Pathway: Arginine biosynthesis - Deinococcus psychrotolerans
KEGG pathway dph00220
Organism: Deinococcus psychrotolerans (Prokaryotes > Bacteria > Deinococcota > Deinococcus)
The steps and any description are KEGG's general ones. This genome's genes are matched to them by orthology.
Class: Metabolism > Amino acid metabolism

[Arginine biosynthesis, ornithine => arginine (module M00844, complete in this genome)]
1) Carbamoyl phosphate + L-Ornithine => L-Citrulline. Carbamoyl phosphate + L-Ornithine <=> Orthophosphate + L-Citrulline (R01398, EC 2.1.3.3). Catalysed by ornithine carbamoyltransferase: argF (EHF33_03295).
2) L-Citrulline + L-Aspartate => N-(L-Arginino)succinate. ATP + L-Citrulline + L-Aspartate <=> AMP + Diphosphate + N-(L-Arginino)succinate (R01954, EC 6.3.4.5). Catalysed by argininosuccinate synthase: EHF33_01160.
3) N-(L-Arginino)succinate => L-Arginine + Fumarate. N-(L-Arginino)succinate <=> Fumarate + L-Arginine (R01086, EC 4.3.2.1). Catalysed by argininosuccinate lyase: argH (EHF33_01175), EHF33_17250.

[Ornithine-ammonia cycle (module M00978, partly present)]
1) Ammonia => L-Glutamine. ATP + L-Glutamate + Ammonia <=> ADP + Orthophosphate + L-Glutamine (R00253, EC 6.3.1.2). Catalysed by glutamine synthetase: glnA (EHF33_03005), EHF33_03010, EHF33_18480.
2) L-Glutamine => Carbamoyl phosphate. 2 ATP + L-Glutamine + HCO3- + H2O <=> 2 ADP + Orthophosphate + L-Glutamate + Carbamoyl phosphate (R00575, EC 6.3.5.5). Catalysed by carbamoyl-phosphate synthase large subunit: EHF33_00760; carbamoyl-phosphate synthase small subunit: carA (EHF33_01205).
3) Carbamoyl phosphate => L-Citrulline. Reaction R01398 (argF), as in step 1 of module M00844.
4) L-Citrulline => N-(L-Arginino)succinate. Reaction R01954 (EHF33_01160), as in step 2 of module M00844.
5) N-(L-Arginino)succinate => L-Arginine. Reaction R01086 (argH, EHF33_17250), as in step 3 of module M00844.
6) L-Arginine => CO2 + Ammonia. Reaction R13308. No gene is listed for this step.

[Ornithine biosynthesis, glutamate => ornithine (module M00028, partly present)]
1) L-Glutamate => N-Acetyl-L-glutamate. Acetyl-CoA + L-Glutamate <=> CoA + N-Acetyl-L-glutamate (R00259, EC 2.3.1.1). Catalysed by amino-acid N-acetyltransferase: EHF33_01195; glutamate N-acetyltransferase / amino-acid N-acetyltransferase: argJ (EHF33_09670).
2) N-Acetyl-L-glutamate => N-Acetyl-L-glutamate 5-phosphate. ATP + N-Acetyl-L-glutamate <=> ADP + N-Acetyl-L-glutamate 5-phosphate (R02649, EC 2.7.2.8). Catalysed by acetylglutamate kinase: argB (EHF33_09325).
3) N-Acetyl-L-glutamate 5-phosphate => N-Acetyl-L-glutamate 5-semialdehyde. N-Acetyl-L-glutamate 5-semialdehyde + Orthophosphate + NADP+ <=> N-Acetyl-L-glutamate 5-phosphate + NADPH + H+ (R03443, EC 1.2.1.38). Catalysed by N-acetyl-gamma-glutamyl-phosphate reductase: argC (EHF33_06135).
4) N-Acetyl-L-glutamate 5-semialdehyde => N-Acetylornithine. Reaction R02283. No gene is listed for this step.
5) N-Acetylornithine <=> L-Ornithine. N-Acetylornithine + L-Glutamate <=> L-Ornithine + N-Acetyl-L-glutamate (R02282, EC 2.3.1.35). Catalysed by glutamate N-acetyltransferase / amino-acid N-acetyltransferase: argJ.

[Ornithine biosynthesis, mediated by LysW, glutamate => ornithine (module M00763, partly present)]
1) L-Glutamate => LysW-L-glutamate. Reaction R10929. No gene is listed for this step.
2) LysW-L-glutamate => LysW-L-glutamyl 5-phosphate. LysW-L-glutamate + ATP <=> LysW-L-glutamyl 5-phosphate + ADP (R10930, EC 2.7.2.19). Catalysed by [amino group carrier protein]-L-2-aminoadipate/L-glutamate 6-kinase: EHF33_00305.
3) LysW-L-glutamyl 5-phosphate => LysW-L-glutamate 5-semialdehyde. LysW-L-glutamyl 5-phosphate + NADPH + H+ <=> LysW-L-glutamate 5-semialdehyde + NADP+ + Orthophosphate (R10931, EC 1.2.1.106). Catalysed by [amino group carrier protein]-6-phospho-L-2-aminoadipate/5-phospho-L-glutamate reductase: EHF33_04575.
4) LysW-L-glutamate 5-semialdehyde => LysW-L-ornithine. LysW-L-glutamate 5-semialdehyde + L-Glutamate <=> LysW-L-ornithine + 2-Oxoglutarate (R10932, EC 2.6.1.-). Catalysed by [amino-group carrier protein]-gamma-(L-lysyl/L-ornithyl)-L-glutamate aminotransferase: EHF33_04200.
5) LysW-L-ornithine => L-Ornithine. LysW-L-ornithine + H2O <=> L-Ornithine + alpha-Aminoadipate carrier protein LysW (R10933, EC 3.5.1.132). Catalysed by [amino group carrier protein]-lysine/ornithine hydrolase: EHF33_12145.

[Further reactions]
L-Arginine => L-Ornithine + Urea. L-Arginine + H2O <=> L-Ornithine + Urea (R00551, EC 3.5.3.1). Catalysed by arginase: rocF (EHF33_04020).
L-Glutamate <=> Ammonia. L-Glutamate + NAD+ + H2O <=> 2-Oxoglutarate + Ammonia + NADH + H+ (R00243, EC 1.4.1.3). Catalysed by glutamate dehydrogenase (NAD(P)+): EHF33_01575, EHF33_01580.
L-Glutamate <=> Ammonia. L-Glutamate + NADP+ + H2O <=> 2-Oxoglutarate + Ammonia + NADPH + H+ (R00248, EC 1.4.1.3). Catalysed by glutamate dehydrogenase (NAD(P)+): EHF33_01575, EHF33_01580.
L-Glutamine => Ammonia. L-Glutamine + H2O <=> L-Glutamate + Ammonia (R00256, EC 3.5.1.2, 6.3.5.5). Catalysed by carbamoyl-phosphate synthase large subunit: EHF33_00760; carbamoyl-phosphate synthase small subunit: carA; phosphoribosylformylglycinamidine synthase subunit PurQ / glutaminase: purQ (EHF33_00205).
2-Oxoglutarate => L-Glutamate. L-Aspartate + 2-Oxoglutarate <=> Oxaloacetate + L-Glutamate (R00355, EC 2.6.1.1). Catalysed by aspartate aminotransferase: EHF33_04780.

[Modules complete in this genome]
Arginine biosynthesis, ornithine => arginine (M00844)
